One subsystem of KBase model GCF_000264495.1, a genome-scale metabolic model of Thermogladius calderae 1633: 3 reactions.
The model file names no subsystems; reactions are grouped by the subsystem or pathway that their identifiers have in BiGG, VMH, KEGG or MetaCyc, so a group may be only a fragment of its pathway.

- Formate + H+ + Oxopent-4-enoate => H2O + 2-Hydroxymuconic semialdehyde in the cytosol. 2-hydroxymuconate-semialdehyde formylhydrolase (EC 3.7.1.9), no gene assigned. KEGG R02604.
- H+ + 2-Hydroxymuconic semialdehyde => O2 + Catechol in the cytosol. Catechol:oxygen 2,3-oxidoreductase(decyclizing) (EC 1.13.11.2), no gene assigned. KEGG R00816.
- H2O + NADP + Protocatechuate => NADPH + O2 + H+ + 4-Hydroxybenzoate in the cytosol. 4-hydroxybenzoate,NADPH:oxygen oxidoreductase (3-hydroxylating) (EC 1.14.13.2, 1.14.13.33), no gene assigned. KEGG R01298.

Subsystem: Benzoate degradation